Organism: Flavobacterium silvisoli. Proteins placed by automatic annotation (unreviewed entries).

Sub-pathway: dUMP from dCTP (dUTP route)
Step 2 of 2: dUTP diphosphatase (EC 3.6.1.23). Genes: dut (EZL74_01795, A0A4Q9Z487)
  dUTP + H2O = dUMP + diphosphate + H(+) [RHEA:10248]

Pathway: dUMP biosynthesis (pyrimidine metabolism) in Flavobacterium silvisoli.
